MapMan bin: Phytohormone action > salicylic acid > biosynthesis
Species: Brassica oleracea
Database: MapMan bin assignment (PLAZA 5.0)
Identifier: 11.8.1
Parent bin: Phytohormone action > salicylic acid
Child terms with annotated genes: Phytohormone action > salicylic acid > biosynthesis > isochorismate synthase (5)

Phytohormone action > salicylic acid > biosynthesis > isochorismate synthase (5):
BolC2t09243H, BolC5t30429H, BolC6t38431H, BolC6t39911H, BolC8t49526H
